Organism: Mycolicibacterium phlei DSM 43239 = CCUG 21000. Proteins placed by automatic annotation (unreviewed entries).

Sub-pathway: glycine from L-serine
Step 1 of 1: glycine hydroxymethyltransferase (EC 2.1.2.1). Genes: glyA (MPHL21000_12330, A0A5N5V2C1)
  (6R)-5,10-methylene-5,6,7,8-tetrahydrofolate + glycine + H2O = (6S)-5,6,7,8-tetrahydrofolate + L-serine [RHEA:15481]

Pathway: glycine biosynthesis (amino-acid biosynthesis) in Mycolicibacterium phlei DSM 43239 = CCUG 21000.
